Organism: Populus trichocarpa
Source: MapMan bin assignment (PLAZA 5.0)

Genes assigned to this bin (1):
- LOC18101132 (ribonuclease III domain-containing protein RNC1, chloroplastic)

MapMan bin: RNA processing > organelle machinery > pre-mRNA splicing > plastidial RNA splicing > group-II intron splicing > ribonuclease (RNC1)
Identifier: 16.11.4.1.1.2
Parent bin: RNA processing > organelle machinery > pre-mRNA splicing > plastidial RNA splicing > group-II intron splicing
